Organism: Pseudoalteromonas amylolytica. Proteins placed by automatic annotation (unreviewed entries).

Sub-pathway: menaquinol from 1,4-dihydroxy-2-naphthoate
Step 2 of 2: demethylmenaquinone methyltransferase (EC 2.1.1.163); 2-methoxy-6-polyprenyl-1,4-benzoquinol methylase (EC 2.1.1.201). Genes: ubiE (BET10_02155, A0A1S1N4F8)
  a 2-demethylmenaquinol + S-adenosyl-L-methionine = a menaquinol + S-adenosyl-L-homocysteine + H(+) [RHEA:42640]
  a 2-methoxy-6-(all-trans-polyprenyl)benzene-1,4-diol + S-adenosyl-L-methionine = a 5-methoxy-2-methyl-3-(all-trans-polyprenyl)benzene-1,4-diol + S-adenosyl-L-homocysteine + H(+) [RHEA:28286]

Pathway: menaquinone biosynthesis (quinol/quinone metabolism) in Pseudoalteromonas amylolytica.
